Lacticaseibacillus paracasei SMN-LBK
====================================

Carbohydrate-active enzymes of this genome, by CAZy family (locus or protein name [GenBank protein]).
Taxonomy ID: 1597
Lineage: cellular organisms; Bacteria; Bacillati; Bacillota; Bacilli; Lactobacillales; Lactobacillaceae; Lacticaseibacillus
Glycoside Hydrolases (GH) in 40 proteins; GlycosylTransferases (GT) in 38 proteins; Polysaccharide Lyases (PL) in 2 proteins; Carbohydrate Esterases (CE) in 3 proteins; Carbohydrate-Binding Modules (CBM) in 7 proteins

GH1 (5): NPC72_13605 [UUD39250.1]; NPC72_09510 [UUD38506.1]; NPC72_05895 [UUD40555.1]; NPC72_11310 [UUD38833.1]; NPC72_14975 (LacG) [UUD41014.1]
GH3 (2): NPC72_03845 [UUD40205.1]; NPC72_15100 [UUD40992.1]
GH4 (1): NPC72_13815 [UUD39287.1]
GH13 (5): NPC72_03490 (TreC) [UUD40136.1]; NPC72_02330 [UUD40917.1]; NPC72_13675 [UUD39262.1]; NPC72_10915 [UUD38760.1]; NPC72_10535 [UUD38691.1]
GH20 (1): NPC72_01465 [UUD39774.1]
GH25 (3): NPC72_05740 [UUD40526.1]; NPC72_03360 (fragment) [UUD40111.1]; NPC72_10410 [UUD38668.1]
GH25+CBM50 (2): NPC72_02255 [UUD39913.1]; NPC72_06325 [UUD40637.1]
GH29 (3): NPC72_09705 [UUD38542.1]; NPC72_14195 [UUD39357.1]; NPC72_13575 [UUD39244.1]
GH31 (1): NPC72_02320 [UUD39925.1]
GH31+CBM32 (1): NPC72_14290 [UUD39374.1]
GH32 (2): NPC72_02180 [UUD39899.1]; NPC72_10925 [UUD38762.1]
GH35 (1): NPC72_01490 [UUD39778.1]
GH36 (2): NPC72_05460 [UUD40475.1]; NPC72_10805 [UUD38738.1]
GH38 (1): NPC72_13620 [UUD39253.1]
GH65 (1): NPC72_05185 [UUD40423.1]
GH73 (2): NPC72_05950 [UUD40566.1]; NPC72_02860 [UUD40025.1]
GH88 (1): NPC72_13730 [UUD39272.1]
GH125 (1): NPC72_13615 [UUD39252.1]
GH136 (1): NPC72_13690 [UUD40971.1]
GH170 (1): NPC72_14515 [UUD39417.1]
GHnc (1): NPC72_00145 [UUD39522.1]
GT2 (12): NPC72_10660 [UUD38713.1]; NPC72_10630 [UUD38707.1]; NPC72_03880 [UUD40212.1]; NPC72_13790 [UUD39282.1]; NPC72_05820 [UUD40541.1]; NPC72_01290 [UUD39743.1]; NPC72_10425 [UUD38671.1]; NPC72_03675 [UUD40172.1]; NPC72_05920 [UUD40560.1]; NPC72_10450 [UUD38675.1]; NPC72_10395 [UUD38665.1]; NPC72_10640 [UUD38709.1]
GT4 (10): NPC72_08345 [UUD38281.1]; NPC72_08335 [UUD38279.1]; NPC72_10390 [UUD38664.1]; NPC72_04615 [UUD40323.1]; NPC72_08350 [UUD38282.1]; NPC72_04755 [UUD40344.1]; NPC72_06355 [UUD40643.1]; NPC72_04610 [UUD40322.1]; NPC72_04750 [UUD40343.1]; NPC72_14720 [UUD39455.1]
GT5 (1): NPC72_10545 (GlgA) [UUD38693.1]
GT8 (2): NPC72_05445 [UUD40472.1]; NPC72_05450 [UUD40473.1]
GT14 (1): NPC72_10665 [UUD38714.1]
GT28 (1): NPC72_07015 (MurG) [UUD40771.1]
GT32 (1): NPC72_10445 [UUD38674.1]
GT35 (1): NPC72_10540 [UUD38692.1]
GT51 (3): NPC72_04370 [UUD40302.1]; NPC72_09250 [UUD38455.1]; NPC72_08040 [UUD38222.1]
GT101 (1): NPC72_10655 [UUD38712.1]
GT111 (1): NPC72_10650 [UUD38711.1]
GT119 (2): NPC72_06555 [UUD40681.1]; NPC72_07220 [UUD40812.1]
GT122 (1): NPC72_10370 [UUD38660.1]
GT125 (1): NPC72_10645 [UUD38710.1]
PL8 (1): NPC72_13825 [UUD39289.1]
PL12 (1): NPC72_13700 [UUD39266.1]
CE4 (1): NPC72_10360 [UUD38658.1]
CE9 (2): NPC72_01485 (NagA) [UUD39777.1]; NPC72_09655 (NagA) [UUD38533.1]
CBM34+GH13 (1): NPC72_05180 [UUD40422.1]
CBM48+GH13 (1): NPC72_10560 (GlgB) [UUD38696.1]
CBM50 (2): NPC72_07505 [UUD40868.1]; NPC72_10115 [UUD38615.1]